Organism: Pantoea deleyi. Proteins placed by automatic annotation (unreviewed entries).

Sub-pathway: glycerone phosphate from L-rhamnose
Step 1 of 3: L-rhamnose isomerase (EC 5.3.1.14). Genes: rhaA (FJW01_15620, A0A506Q3A0)
  L-rhamnopyranose = L-rhamnulose [RHEA:23160]
Step 2 of 3: rhamnulokinase (EC 2.7.1.5). Genes: rhaB (FJW01_15625, A0A506PZ17)
  L-rhamnulose + ATP = L-rhamnulose 1-phosphate + ADP + H(+) [RHEA:20117]
Step 3 of 3: rhamnulose-1-phosphate aldolase (EC 4.1.2.19). Genes: rhaD (FJW01_15615, A0A506PZM7)
  L-rhamnulose 1-phosphate = (S)-lactaldehyde + dihydroxyacetone phosphate [RHEA:19689]

Pathway: L-rhamnose degradation (carbohydrate degradation) in Pantoea deleyi.
